Pathway: Butanoate metabolism - Thiomicrospira sp. S5
KEGG pathway thio00650
Organism: Thiomicrospira sp. S5 (Prokaryotes > Bacteria > other Gammaproteobacteria > Thiomicrospira)
The steps and any description are KEGG's general ones. This genome's genes are matched to them by orthology.
Class: Metabolism > Carbohydrate metabolism

[Reactions]
* Acetoacetyl-CoA + Acetyl-CoA => (S)-3-Hydroxy-3-methylglutaryl-CoA. (S)-3-Hydroxy-3-methylglutaryl-CoA + CoA <=> Acetyl-CoA + H2O + Acetoacetyl-CoA (R01978, EC 2.3.3.10). Catalysed by hydroxymethylglutaryl-CoA synthase: AYJ59_04640.
* Succinate semialdehyde => Succinate. Succinate semialdehyde + NAD+ + H2O <=> Succinate + NADH + H+ (R00713, EC 1.2.1.16). Catalysed by succinate-semialdehyde dehydrogenase / glutarate-semialdehyde dehydrogenase: AYJ59_02725, AYJ59_03695, AYJ59_12045.
* Succinate semialdehyde => Succinate. Succinate semialdehyde + NADP+ + H2O <=> Succinate + NADPH + H+ (R00714, EC 1.2.1.16, 1.2.1.79). Catalysed by succinate-semialdehyde dehydrogenase / glutarate-semialdehyde dehydrogenase: AYJ59_02725, AYJ59_03695, AYJ59_12045.
* Succinate <=> Fumarate. Quinone + Succinate <=> Hydroquinone + Fumarate (R02164, EC 1.3.5.1). Catalysed by succinate dehydrogenase flavoprotein subunit: AYJ59_01860; succinate dehydrogenase iron-sulfur subunit: AYJ59_01865; succinate dehydrogenase cytochrome b subunit: AYJ59_01850; succinate dehydrogenase membrane anchor subunit: AYJ59_01855.
* Pyruvate => (S)-2-Acetolactate. (S)-2-Acetolactate + CO2 <=> 2 Pyruvate (R00226, EC 2.2.1.6). Catalysed by acetolactate synthase I/II/III large subunit: AYJ59_00290, AYJ59_01835, AYJ59_09970; acetolactate synthase I/III small subunit: AYJ59_09965.
* Pyruvate => Acetyl-CoA. 2 Reduced ferredoxin + Acetyl-CoA + CO2 + 2 H+ <=> 2 Oxidized ferredoxin + Pyruvate + CoA (R01196, EC 1.2.7.11). Catalysed by 2-oxoglutarate/2-oxoacid ferredoxin oxidoreductase subunit alpha: AYJ59_04725; 2-oxoglutarate/2-oxoacid ferredoxin oxidoreductase subunit beta: AYJ59_04720.
